A KEGG organism pathway
Organism: Mycolicibacterium duvalii (Prokaryotes > Bacteria > Actinomycetota > Mycolicibacterium)
Genes are placed on KEGG's reference pathway by orthology. The organism may not use every step.
Only part of this genome's gene assignments is listed here.

## Reaction sequence 1 (genes listed for only part of it)
(1) Sulfate <=> Adenylyl sulfate. ATP + Sulfate <=> Diphosphate + Adenylyl sulfate (R00529, EC 2.7.7.4). Catalysed by bifunctional enzyme CysN/CysC: cysNC (MDUV_02990); sulfate adenylyltransferase subunit 2: cysD (MDUV_02980).
(2) Adenylyl sulfate => 3'-Phosphoadenylyl sulfate. ATP + Adenylyl sulfate <=> ADP + 3'-Phosphoadenylyl sulfate (R00509, EC 2.7.1.25). Catalysed by bifunctional enzyme CysN/CysC: cysNC.
(3) 3'-Phosphoadenylyl sulfate => Sulfite. Thioredoxin + 3'-Phosphoadenylyl sulfate <=> Thioredoxin disulfide + Sulfite + Adenosine 3',5'-bisphosphate (R02021, EC 1.8.4.8). Catalysed by phosphoadenosine phosphosulfate reductase: cysH (MDUV_07040).
(4) Sulfite <=> Hydrogen sulfide. Reaction R00858 or R00859.

## Further reactions
  O-Acetyl-L-serine + Hydrogen sulfide => L-Cysteine. O-Acetyl-L-serine + Hydrogen sulfide <=> L-Cysteine + Acetate (R00897, EC 2.5.1.47). Catalysed by cysteine synthase: MDUV_47980.
  3'-Phosphoadenylyl sulfate => Adenylyl sulfate. 3'-Phosphoadenylyl sulfate + H2O <=> Adenylyl sulfate + Orthophosphate (R00508, EC 3.1.3.7). Catalysed by 3'(2'), 5'-bisphosphate nucleotidase: MDUV_09370.
  O-Succinyl-L-homoserine + Hydrogen sulfide => Succinate + L-Homocysteine. O-Succinyl-L-homoserine + Hydrogen sulfide <=> L-Homocysteine + Succinate (R01288, EC 2.5.1.-). Catalysed by O-succinylhomoserine sulfhydrylase: metZ (MDUV_38680).
  Methanethiol => Dimethyl sulfide. S-Adenosyl-L-methionine + Methanethiol <=> S-Adenosyl-L-homocysteine + Dimethyl sulfide (R11546, EC 2.1.1.334). Catalysed by methanethiol S-methyltransferase: MDUV_32670.
  L-Homoserine => O-Succinyl-L-homoserine. Succinyl-CoA + L-Homoserine <=> CoA + O-Succinyl-L-homoserine (R01777, EC 2.3.1.46). Catalysed by homoserine O-acetyltransferase/O-succinyltransferase: metX (MDUV_32120).
  Alkanesulfonate => Sulfite. Alkanesulfonate + Reduced FMN + Oxygen <=> Aldehyde + FMN + Sulfite + H2O (R07210, EC 1.14.14.5). Catalysed by FMN reductase: MDUV_04310.
  Methanesulfonic acid => Sulfite. Methanesulfonic acid + Reduced FMN + Oxygen <=> FMN + Sulfite + H2O + Formaldehyde (R10206, EC 1.14.14.34, 1.14.14.5). Catalysed by FMN reductase: MDUV_04310.

## Other genes on the map
  cysA (MDUV_07020): sulfate/thiosulfate import ATP-binding protein CysA [K02045; EC 7.3.2.3]
  cysT (MDUV_07000): sulfate ABC transporter permease subunit CysT [K02046]
  cysW (MDUV_07010): sulfate ABC transporter permease subunit CysW [K02047]
  MDUV_06990: sulfate ABC transporter substrate-binding protein [K23163]

The pathway described above: Sulfur metabolism - Mycolicibacterium duvalii
KEGG pathway mdu00920
Class: Metabolism > Energy metabolism

Sulfur is an essential element for life and the metabolism of organic sulfur compounds plays an important role in the global sulfur cycle. Sulfur occurs in various oxidation states ranging from +6 in sulfate to -2 in sulfide (H2S). Sulfate reduction can occur in both an energy consuming assimilatory pathway and an energy producing dissimilatory pathway. The assimilatory pathway, which is found in a wide range of organisms, produces reduced sulfur compounds for the biosynthesis of S-containing amino acids and does not lead to direct excretion of sulfide. In the dissimilatory pathway, which is restricted to obligatory anaerobic bacterial and archaeal lineages, sulfate (or sulfur) is the terminal electron acceptor of the respiratory chain producing large quantities of inorganic sulfide. Both pathways start from the activation of sulfate by reaction with ATP to form adenylyl sulfate (APS). In the assimilatory pathway APS is converted to 3'-phosphoadenylyl sulfate (PAPS) and then reduced to sulfite, and sulfite is further reduced to sulfide by the assimilatory sulfite reductase. In the dissimilatory pathway APS is directly reduced to sulfite, and sulfite is further reduced to sulfide by the dissimilatory sulfite reductase. The capacity for oxidation of sulfur is quite widespread among bacteria and archaea, comprising phototrophs and chemolithoautotrophs. The SOX (sulfur-oxidation) system is a well-known sulfur oxidation pathway and is found in both photosynthetic and non-photosynthetic sulfur-oxidizing bacteria. Green sulfur bacteria and purple sulfur bacteria carry out anoxygenic photosynthesis with reduced sulfur compounds such as sulfide and elemental sulfur, as well as thiosulfate (in some species with the SOX system), as the electron donor for photoautotrophic growth. In some chemolithoautotrophic sulfur oxidizers (such as Thiobacillus denitrificans), it has been suggested that dissimilatory sulfur reduction enzymes operate in the reverse direction, forming a sulfur oxidation pathway from sulfite to APS and then to sulfate.

## Modules complete in this genome
  Assimilatory sulfate reduction, sulfate => H2S (M00176)
